Coenzyme A biosynthesis in Geoglobus ahangari

Class: Cofactor biosynthesis. Proteins placed by automatic annotation (unreviewed entries).

Sub-pathway: CoA from (R)-pantothenate
Step 3 of 5: phosphopantothenoylcysteine decarboxylase (EC 4.1.1.36); phosphopantothenate--cysteine ligase (CTP) (EC 6.3.2.5). Genes: coaBC (GAH_00539, A0A0F7IG09)
  N-[(R)-4-phosphopantothenoyl]-L-cysteine + H(+) = (R)-4'-phosphopantetheine + CO2 [RHEA:16793]
  (R)-4'-phosphopantothenate + L-cysteine + CTP = N-[(R)-4-phosphopantothenoyl]-L-cysteine + CMP + diphosphate + H(+) [RHEA:19397]
Step 4 of 5: pantetheine-phosphate adenylyltransferase (EC 2.7.7.3). Genes: coaD (GAH_01655, A0A0F7IDS4)
  (R)-4'-phosphopantetheine + ATP + H(+) = 3'-dephospho-CoA + diphosphate [RHEA:19801]

Not placed at a step:
Member: aspartate 1-decarboxylase (EC 4.1.1.11). Genes: mfnA (GAH_00469, A0A0F7IJ10)
  L-aspartate + H(+) = beta-alanine + CO2 [RHEA:19497]
Member: 4-phosphopantoate--beta-alanine ligase (EC 6.3.2.36). Genes: GAH_01054 (A0A0F7IHY2)
  (R)-4-phosphopantoate + beta-alanine + ATP = (R)-4'-phosphopantothenate + AMP + diphosphate + H(+) [RHEA:27930]
Member: pantoate kinase (EC 2.7.1.169). Genes: GAH_00540 (A0A0F7IEU1)
  (R)-pantoate + ATP = (R)-4-phosphopantoate + ADP + H(+) [RHEA:28246]
Member: GTP-dependent dephospho-CoA kinase (EC 2.7.1.237). Genes: GAH_01873 (A0A0F7IG61)
  3'-dephospho-CoA + GTP = GDP + CoA + H(+) [RHEA:61156]
Member: 2-dehydropantoate 2-reductase (EC 1.1.1.169). Genes: GAH_00656 (A0A0F7IH40)
  (R)-pantoate + NAD(+) = 2-dehydropantoate + NADH + H(+) [RHEA:61292]
  (R)-pantoate + NADP(+) = 2-dehydropantoate + NADPH + H(+) [RHEA:16233]
